# RNA biosynthesis > transcriptional regulation > transcriptional repression > transcriptional co-repressor (AFP/NINJA)

Organism: Schrenkiella parvula
Source: MapMan bin assignment (PLAZA 5.0)

Genes assigned to this bin (6):
Sp7g26880, Sp3g06190, Sp2g18010, Sp1g12180, Sp5g24320, Sp3g01210

Identifier: 15.5.51.3
Parent bin: RNA biosynthesis > transcriptional regulation > transcriptional repression
